Organism: Danio rerio

Inferred computationally, by protein orthology, from the curated human pathway; names of forms and residue numbers follow that pathway's proteins.

Steps (the source gives no order):

1. ALOX5 oxidises EPA to 5-HEPE
Inputs: EPA + O2
Outputs: 5-HEPE
Compartment: cytosol
Catalysed by: ALOX5 (alox5a)(1-674), oxidoreductase activity, acting on single donors with incorporation of molecular oxygen (EC 1.13)
Where:
  EPA = all-cis-5,8,11,14,17-icosapentaenoate
PMID: 24736647, 8847485

2. Ac-PTGS2 dimer oxidises DHA to 17-HDHA (macrophages)
Inputs: DHA + O2
Outputs: 17-HDHA
Compartment: cytosol
Catalysed by: Ac-PTGS2 dimer [endoplasmic reticulum membrane], oxidoreductase activity, acting on single donors with incorporation of molecular oxygen (active unit: O-acetyl-L-serine-PTGS2 (ptgs2b)) (EC 1.13)
Where:
  DHA = (4Z,7Z,10Z,13Z,16Z,19Z)-docosahexaenoate
  17-HDHA = (4Z,7Z,10Z,13Z,15E,19Z)-17-hydroxydocosahexaenoate
  Ac-PTGS2 dimer = complex of O-acetyl-L-serine-PTGS2 (ptgs2b), PTGS2 (ptgs2b), heme b
  O-acetyl-L-serine-PTGS2 (ptgs2b): with O-acetyl-L-serine at 516
PMID: 20436486, 12391014, 23786234, 26859324
Follows, from another pathway: ASA- acetylates PTGS2

3. ALOX5 oxidises DHA to 7-HDHA
Inputs: DHA + O2
Outputs: 7-HDHA
Compartment: cytosol
Catalysed by: ALOX5 (alox5a)(1-674), oxidoreductase activity, acting on single donors with incorporation of molecular oxygen (EC 1.13)
Where:
  7-HDHA = (4Z,8E,10Z,13Z,16Z,19Z)-7-hydroxydocosahexaenoate
PMID: 24736647

4. Ac-PTGS2 dimer oxidises DPAn-3 to 17-HDPAn-3
Inputs: DPAn-3 + O2
Outputs: 17-HDPAn-3
Compartment: cytosol
Catalysed by: Ac-PTGS2 dimer [endoplasmic reticulum membrane], oxidoreductase activity, acting on single donors with incorporation of molecular oxygen (active unit: O-acetyl-L-serine-PTGS2 (ptgs2b)) (EC 1.13)
Where:
  DPAn-3 = (7Z,10Z,13Z,16Z,19Z)-docosapentaenoate
  17-HDPAn-3 = (7Z,10Z,13Z,15E,19Z)-17-hydroperoxydocosapentaenoate
PMID: 20436486, 12391014, 26859324, 23786234

5. PTGS2 dimer oxidises EPA to PGH3
Inputs: EPA + O2
Outputs: PGH3
Compartment: cytosol
Catalysed by: PTGS2 dimer [endoplasmic reticulum membrane], oxidoreductase activity, acting on single donors with incorporation of molecular oxygen (active unit: PTGS2 (ptgs2b)) (EC 1.13)
Where:
  PGH3 = prostaglandin H3(1-)
  PTGS2 dimer = complex of 2 PTGS2 (ptgs2b), heme b
PMID: 23734181, 17519235, 20436486, 11786541, 6578214, 12391014

6. ALOX5 oxidises DPAn-3 to 7-HDPAn-3
Inputs: DPAn-3 + O2
Outputs: 7-HDPAn-3
Compartment: cytosol
Catalysed by: ALOX5 (alox5a)(1-674), oxidoreductase activity, acting on single donors with incorporation of molecular oxygen (EC 1.13)
Where:
  7-HDPAn-3 = (8E,10Z,13Z,16Z,19Z)-7-hydroxydocosapentaenoate
PMID: 24736647

7. PTGS2 dimer oxidises DHA to 13-HDHA
Inputs: DHA + O2 + AH2
Outputs: 13-HDHA + A
Compartment: cytosol
Catalysed by: PTGS2 dimer [endoplasmic reticulum membrane], oxidoreductase activity, acting on single donors with incorporation of molecular oxygen (active unit: PTGS2 (ptgs2b)) (EC 1.13)
Where:
  AH2 = hydrogen donor
  13-HDHA = (4Z,7Z,10Z,14E,16Z,19Z)-13-hydroxydocosahexaenoate
  A = hydrogen acceptor
PMID: 20436486, 26712011, 12391014

Participating genes (2): alox5a, ptgs2b

Pathway: Biosynthesis of electrophilic ω-3 PUFA oxo-derivatives
Reactome R-DRE-9027604; GO: long-chain fatty acid biosynthetic process (GO:0042759)

Part of: Biosynthesis of specialized proresolving mediators (SPMs)

PMID: 26339618, 24201219, 26290393, 21967980